KBase model GCF_000014905.1: Methane metabolism
Organism: Candidatus Solibacter usitatus Ellin6076
4 reactions and 4 genes.
The model file names no subsystems; reactions are grouped by the subsystem or pathway that their identifiers have in BiGG, VMH, KEGG or MetaCyc, so a group may be only a fragment of its pathway.

reaction | equation | compartment | EC | gene rule | PMID
(2R)-O-phospho-3-sulfolactate sulfo-lyase | Phosphoenolpyruvate + Sulfite → (2R)-Phosphosulfolactate | cytosol | 4.4.1.19 | ACID_RS24800 | -
ATP:D-fructose-6-phosphate 1-phosphotransferase | ATP + D-fructose-6-phosphate ⇌ ADP + H+ + D-fructose-1,6-bisphosphate | cytosol | 2.7.1.11 | ACID_RS24175 | -
D-Fructose-1,6-bisphosphate 1-phosphohydrolase | H2O + D-fructose-1,6-bisphosphate → Phosphate + D-fructose-6-phosphate | cytosol | 3.1.3.11 | ACID_RS36660 | -
D-fructose-1,6-bisphosphate D-glyceraldehyde-3-phosphate-lyase (glycerone-phosphate-forming) | D-fructose-1,6-bisphosphate ⇌ Glycerone-phosphate + Glyceraldehyde3-phosphate | cytosol | 4.1.2.13 | ACID_RS20105 | -